Lipid metabolism > phytosterol biosynthesis > plant sterol pathway > delta7-sterol C-5 desaturase
Magnolia biondii, MapMan bin assignment (PLAZA 5.0)

Identifier: 5.5.1.5
Parent bin: Lipid metabolism > phytosterol biosynthesis > plant sterol pathway

Genes assigned to this bin (3):
- MBI09_g03807_MAGBIO
- MBI16_g39633_MAGBIO
- MBI16_g42520_MAGBIO
